A KEGG organism pathway
Organism: Methylorubrum thiocyanatum JCM 10893
Projected from a reference pathway through KEGG orthologs, so not all of it need apply to this organism.
Only part of this genome's gene assignments is listed here.

[Reactions]
- UDP-alpha-D-galactose <=> UDP-glucose. UDP-glucose <=> UDP-alpha-D-galactose (R00291, EC 5.1.3.2). Catalysed by UDP-glucose 4-epimerase: galE (JCM10893A_04960).

The pathway described above: Galactose metabolism - Methylorubrum thiocyanatum JCM 10893
KEGG pathway mthc00052
Class: Metabolism > Carbohydrate metabolism
